Target: ZNF286A
Organism: Homo sapiens
Evidence: text mining, prediction, high-throughput screens or automatic expansion of pathway diagrams; not curated as such by hand
Identifier: Q9HBT8
Protein name: Zinc finger protein 286A

Text-mined or predicted regulation:
Transcription factors without a cited paper, each regulates transcription of ZNF286A: BRCA1 [ENCODE-proximal]; ETS1 [HOCOMOCO, PAZAR, DoRothEA confidence C]; ZNF274 [ReMap, DoRothEA confidence D]